# Protein translocation > endoplasmic reticulum

Organism: Oropetium thomaeum
Source: MapMan bin assignment (PLAZA 5.0)

Protein translocation > endoplasmic reticulum > co-translational insertion system (25):
Ot_Chr10_g21902, Ot_Chr1_g11109, Ot_Chr1_g11469, Ot_Chr1_g18376, Ot_Chr2_g06706, Ot_Chr2_g16013, Ot_Chr2_g28239, Ot_Chr2_gn32317, Ot_Chr2_gn32763, Ot_Chr2_gn32851, Ot_Chr3_g12672, Ot_Chr3_g13041, Ot_Chr3_g23948, Ot_Chr4_g27511, Ot_Chr4_gn35195, Ot_Chr5_g03489, Ot_Chr5_g03728, Ot_Chr6_g01737, Ot_Chr6_g08946, Ot_Chr6_g26306, Ot_Chr7_g09506, Ot_Chr7_g09507, Ot_Chr7_gn37930, Ot_Chr9_gn39288, Ot_Un131_g26980

Protein translocation > endoplasmic reticulum > GET post-translational insertion system (6):
Ot_Chr2_g06636, Ot_Chr3_g07190, Ot_Chr2_gn32138, Ot_Chr1_g24905, Ot_Chr2_g17232, Ot_Un38_gn40861

Identifier: 23.3
Parent bin: Protein translocation
Child terms with annotated genes: Protein translocation > endoplasmic reticulum > co-translational insertion system (25); Protein translocation > endoplasmic reticulum > GET post-translational insertion system (6)
